One subsystem of EMBL GEMs Duganella sacchari Sac 22, a genome-scale metabolic model of Duganella sacchari Sac 22: 24 reactions and 2 genes.
The model file names no subsystems; reactions are grouped by the subsystem or pathway that their identifiers have in BiGG, VMH, KEGG or MetaCyc, so a group may be only a fragment of its pathway.

- (R)-3-Hydroxydecanoyl-[acyl-carrier protein] + CoA <=> Acyl carrier protein + (R)-Hydroxydecanoyl-CoA in the cytosol. 3 Hydroxyacyl ACPCoA Transacylase, no gene assigned.
- (R)-3-Hydroxydodecanoyl-[acyl-carrier protein] + CoA <=> Acyl carrier protein + (R)-3-Hydroxydodecanoyl-CoA in the cytosol. 3 Hydroxyacyl ACPCoA Transacylase, no gene assigned.
- (R)-3-Hydroxytetradecanoyl-[acyl-carrier protein] + CoA <=> Acyl carrier protein + (R)-3-hydroxytetradecanoyl-coa in the cytosol. 3 Hydroxyacyl ACPCoA Transacylase, no gene assigned.
- (R)-3-Hydroxyhexanoyl-[acyl-carrier protein] + CoA <=> Acyl carrier protein + (R)-Hydroxyhexanoyl-CoA in the cytosol. 3 Hydroxyacyl ACPCoA Transacylase, no gene assigned.
- (R)-3-Hydroxyoctanoyl-[acyl-carrier protein] + CoA <=> Acyl carrier protein + (R)-Hydroxyoctanoyl-CoA in the cytosol. 3 Hydroxyacyl ACPCoA Transacylase, no gene assigned.
- (R)-Hydroxyoctanoyl-CoA + Medium-chain length Polyhydroxyalkanoate growing. => CoA + C8:0-Medium-chain length Polyhydroxyalkanoate. in the cytosol. PHAPC80, encoded by WP_072787376.1.
- CoA + C8:0-Medium-chain length Polyhydroxyalkanoate. => (R)-Hydroxyoctanoyl-CoA + Medium-chain length Polyhydroxyalkanoate growing. in the cytosol. DPHAPC80, no gene assigned.
- 3-Oxooctanoyl-CoA + H+ + NADPH <=> NADP+ + (R)-Hydroxyoctanoyl-CoA in the cytosol. 3R  3 Hydroxyacyl CoANADP oxidoreductase (EC 1.1.1.36), encoded by WP_072783814.1.
- (R)-Hydroxydecanoyl-CoA + Medium-chain length Polyhydroxyalkanoate growing. => CoA + C10:0-Medium-chain length Polyhydroxyalkanoate. in the cytosol. PHAPC100, encoded by WP_072787376.1.
- CoA + C10:0-Medium-chain length Polyhydroxyalkanoate. => (R)-Hydroxydecanoyl-CoA + Medium-chain length Polyhydroxyalkanoate growing. in the cytosol. DPHAPC100, no gene assigned.
- 3-Oxodecanoyl-CoA + H+ + NADPH <=> NADP+ + (R)-Hydroxydecanoyl-CoA in the cytosol. 3R  3 Hydroxyacyl CoANADP oxidoreductase (EC 1.1.1.36), encoded by WP_072783814.1.
- (R)-3-Hydroxydodecanoyl-CoA + Medium-chain length Polyhydroxyalkanoate growing. => CoA + C12:0-Medium-chain length Polyhydroxyalkanoate. in the cytosol. PHAPC120, encoded by WP_072787376.1.
- CoA + C12:0-Medium-chain length Polyhydroxyalkanoate. => (R)-3-Hydroxydodecanoyl-CoA + Medium-chain length Polyhydroxyalkanoate growing. in the cytosol. DPHAPC120, no gene assigned.
- 3-Oxododecanoyl-CoA + H+ + NADPH <=> NADP+ + (R)-3-Hydroxydodecanoyl-CoA in the cytosol. R  Hydroxyacyl CoANADP oxidoreductase, encoded by WP_072783814.1.
- (R)-Hydroxydodecanoyl-5-en-CoA + Medium-chain length Polyhydroxyalkanoate growing. => CoA + C12:1-Medium-chain length Polyhydroxyalkanoate. in the cytosol. PHAPC121, encoded by WP_072787376.1.
- CoA + C12:1-Medium-chain length Polyhydroxyalkanoate. => (R)-Hydroxydodecanoyl-5-en-CoA + Medium-chain length Polyhydroxyalkanoate growing. in the cytosol. DPHAPC121, no gene assigned.
- (R)-3-hydroxytetradecanoyl-coa + Medium-chain length Polyhydroxyalkanoate growing. => CoA + C14:0-Medium-chain length Polyhydroxyalkanoate. in the cytosol. PHAPC140, encoded by WP_072787376.1.
- CoA + C14:0-Medium-chain length Polyhydroxyalkanoate. => (R)-3-hydroxytetradecanoyl-coa + Medium-chain length Polyhydroxyalkanoate growing. in the cytosol. DPHAPC140, no gene assigned.
- 3-Oxotetradecanoyl-CoA + H+ + NADPH <=> NADP+ + (R)-3-hydroxytetradecanoyl-coa in the cytosol. 3R  3 Hydroxyacyl CoANADP oxidoreductase (EC 1.1.1.36), encoded by WP_072783814.1.
- (R)-3-hydroxy-cis-myristol-7-eoyl-CoA + Medium-chain length Polyhydroxyalkanoate growing. => CoA + C14:1-Medium-chain length Polyhydroxyalkanoate. in the cytosol. PHAPC141, encoded by WP_072787376.1.
- CoA + C14:1-Medium-chain length Polyhydroxyalkanoate. => (R)-3-hydroxy-cis-myristol-7-eoyl-CoA + Medium-chain length Polyhydroxyalkanoate growing. in the cytosol. DPHAPC141, no gene assigned.
- (R)-Hydroxyhexanoyl-CoA + Medium-chain length Polyhydroxyalkanoate growing. => CoA + C6:0-Medium-chain length Polyhydroxyalkanoate in the cytosol. PHAPC60, encoded by WP_072787376.1.
- CoA + C6:0-Medium-chain length Polyhydroxyalkanoate => (R)-Hydroxyhexanoyl-CoA + Medium-chain length Polyhydroxyalkanoate growing. in the cytosol. DPHAPC60, no gene assigned.
- 3-Oxohexanoyl-CoA + H+ + NADPH <=> NADP+ + (R)-Hydroxyhexanoyl-CoA in the cytosol. 3R  3 Hydroxyacyl CoANADP oxidoreductase (EC 1.1.1.36), encoded by WP_072783814.1.

Subsystem: PHAs Metabolism